One subsystem of EMBL GEMs Phenylobacterium zucineum HLK1, a genome-scale metabolic model of Phenylobacterium zucineum HLK1: 4 reactions and 5 genes.
The model file names no subsystems; reactions are grouped by the subsystem or pathway that their identifiers have in BiGG, VMH, KEGG or MetaCyc, so a group may be only a fragment of its pathway.

reaction | equation | compartment | EC | gene rule | PMID
Inositol 2-dehydrogenase | Myo-Inositol + Nicotinamide adenine dinucleotide => H+ + Nicotinamide adenine dinucleotide - reduced + 2-Inosose | cytosol | 1.1.1.18 | WP_012523211.1 | -
3-oxoacid CoA-transferase (Succinyl-CoA: acetoacetate) | Acetoacetate + Succinyl-CoA => Acetoacetyl-CoA + Succinate | cytosol | 2.8.3.5 | WP_012520881.1 or WP_012520882.1 or (WP_012520881.1 and WP_012520882.1) | -
Pyruvate synthase | Coenzyme A + Pyruvate + Ferredoxin (oxidized form 4:2) => Acetyl-CoA + CO2 + H+ + Ferredoxin (reduced form 4:2) | cytosol | - | WP_012520377.1 | -
Pyruvate,phosphate dikinase. | ATP + Phosphate + Pyruvate => AMP + H+ + Phosphoenolpyruvate + Diphosphate | cytosol | 2.7.9.1 | WP_041373322.1 | -

Genes: WP_012523211.1, WP_012520881.1, WP_012520882.1, WP_012520377.1, WP_041373322.1

Subsystem: Central Metabolism